A KEGG organism pathway
Organism: Shewanella avicenniae (Prokaryotes > Bacteria > other Gammaproteobacteria > Shewanella)
Genes are placed on KEGG's reference pathway by orthology. The organism may not use every step.
Only part of this genome's gene assignments is listed here.

[Reactions]
- Palmitoyl-CoA => Hexadecanoic acid. Palmitoyl-CoA + H2O <=> CoA + Hexadecanoic acid (R01274, EC 3.1.2.20). Catalysed by acyl-CoA thioesterase II: tesB (JYB87_13510).

The pathway described above: Biosynthesis of unsaturated fatty acids - Shewanella avicenniae
KEGG pathway savi01040
Class: Metabolism > Lipid metabolism
